A KEGG organism pathway
Organism: Arthrobacter koreensis (Prokaryotes > Bacteria > Actinomycetota > Arthrobacter)
Projected from a reference pathway through KEGG orthologs, so not all of it need apply to this organism.

## Reaction sequence 1
(1) Pyruvate => (S)-2-Acetolactate. (S)-2-Acetolactate + CO2 <=> 2 Pyruvate (R00226, EC 2.2.1.6). Catalysed by acetolactate synthase I/II/III large subunit: N9A08_10320, N9A08_03150, N9A08_03220; acetolactate synthase I/III small subunit: ilvN (N9A08_10315).
(2) (S)-2-Acetolactate <=> 3-Hydroxy-3-methyl-2-oxobutanoic acid (R05071, EC 1.1.1.86). Catalysed by ketol-acid reductoisomerase: ilvC (N9A08_10310).
(3) 3-Hydroxy-3-methyl-2-oxobutanoic acid <=> (R)-2,3-Dihydroxy-3-methylbutanoate. (R)-2,3-Dihydroxy-3-methylbutanoate + NADP+ <=> 3-Hydroxy-3-methyl-2-oxobutanoic acid + NADPH + H+ (R04440, EC 1.1.1.86). Catalysed by ketol-acid reductoisomerase: ilvC.
* Alternative to steps 2-3: (S)-2-Acetolactate => (R)-2,3-Dihydroxy-3-methylbutanoate. (R)-2,3-Dihydroxy-3-methylbutanoate + NADP+ <=> (S)-2-Acetolactate + NADPH + H+ (R04439, EC 1.1.1.86). Catalysed by ketol-acid reductoisomerase: ilvC.
(4) (R)-2,3-Dihydroxy-3-methylbutanoate => 3-Methyl-2-oxobutanoic acid. (R)-2,3-Dihydroxy-3-methylbutanoate <=> 3-Methyl-2-oxobutanoic acid + H2O (R04441, EC 4.2.1.9). Catalysed by dihydroxy-acid dehydratase: ilvD (N9A08_10325), N9A08_01760.
(5) 3-Methyl-2-oxobutanoic acid => L-Valine. L-Valine + 2-Oxoglutarate <=> 3-Methyl-2-oxobutanoic acid + L-Glutamate (R01214, EC 2.6.1.42). Catalysed by branched-chain amino acid aminotransferase: N9A08_10255.
(6) New starting compound: 2-Oxobutanoate => (S)-2-Aceto-2-hydroxybutanoate. Pyruvate + 2-Oxobutanoate <=> (S)-2-Aceto-2-hydroxybutanoate + CO2 (R08648, EC 2.2.1.6). Catalysed by acetolactate synthase I/II/III large subunit: N9A08_10320, N9A08_03150, N9A08_03220; acetolactate synthase I/III small subunit: ilvN.
(7) (S)-2-Aceto-2-hydroxybutanoate <=> (R)-3-Hydroxy-3-methyl-2-oxopentanoate (R05069, EC 1.1.1.86). Catalysed by ketol-acid reductoisomerase: ilvC.
(8) (R)-3-Hydroxy-3-methyl-2-oxopentanoate <=> (R)-2,3-Dihydroxy-3-methylpentanoate. (R)-2,3-Dihydroxy-3-methylpentanoate + NADP+ <=> (R)-3-Hydroxy-3-methyl-2-oxopentanoate + NADPH + H+ (R05068, EC 1.1.1.86). Catalysed by ketol-acid reductoisomerase: ilvC.
(9) (R)-2,3-Dihydroxy-3-methylpentanoate => (S)-3-Methyl-2-oxopentanoic acid. (R)-2,3-Dihydroxy-3-methylpentanoate <=> (S)-3-Methyl-2-oxopentanoic acid + H2O (R05070, EC 4.2.1.9). Catalysed by dihydroxy-acid dehydratase: ilvD, N9A08_01760.
(10) (S)-3-Methyl-2-oxopentanoic acid => L-Isoleucine. L-Isoleucine + 2-Oxoglutarate <=> (S)-3-Methyl-2-oxopentanoic acid + L-Glutamate (R02199, EC 2.6.1.42). Catalysed by branched-chain amino acid aminotransferase: N9A08_10255.

## Reaction sequence 2
(1) 3-Methyl-2-oxobutanoic acid + Acetyl-CoA => alpha-Isopropylmalate. alpha-Isopropylmalate + CoA <=> Acetyl-CoA + 3-Methyl-2-oxobutanoic acid + H2O (R01213, EC 2.3.3.13). Catalysed by 2-isopropylmalate synthase: leuA (N9A08_08595).
(2) alpha-Isopropylmalate <=> (2R,3S)-3-Isopropylmalate. alpha-Isopropylmalate <=> 2-Isopropylmaleate + H2O (R03968, EC 4.2.1.33). Catalysed by 3-isopropylmalate/(R)-2-methylmalate dehydratase large subunit: leuC (N9A08_10175); 3-isopropylmalate/(R)-2-methylmalate dehydratase small subunit: leuD (N9A08_10170). Then: (2R,3S)-3-Isopropylmalate <=> 2-Isopropylmaleate + H2O (R04001, EC 4.2.1.33). Catalysed by 3-isopropylmalate/(R)-2-methylmalate dehydratase large subunit: leuC; 3-isopropylmalate/(R)-2-methylmalate dehydratase small subunit: leuD.
(3) (2R,3S)-3-Isopropylmalate => 4-Methyl-2-oxopentanoate. (2R,3S)-3-Isopropylmalate + NAD+ <=> (2S)-2-Isopropyl-3-oxosuccinate + NADH + H+ (R04426, EC 1.1.1.85). Catalysed by 3-isopropylmalate dehydrogenase: N9A08_10260. Then: 4-Methyl-2-oxopentanoate + CO2 <=> (2S)-2-Isopropyl-3-oxosuccinate (R01652). Non-enzymatic.

## Reaction sequence 3 (genes listed for only part of it)
(1) Pyruvate => (R)-2-Methylmalate. Reaction R07399. No gene is listed for this step.
(2) (R)-2-Methylmalate => 2-Methylmaleate. (R)-2-Methylmalate <=> 2-Methylmaleate + H2O (R03896, EC 4.2.1.35). Catalysed by 3-isopropylmalate/(R)-2-methylmalate dehydratase large subunit: leuC; 3-isopropylmalate/(R)-2-methylmalate dehydratase small subunit: leuD.
(3) 2-Methylmaleate => D-erythro-3-Methylmalate. 2-Methylmaleate + H2O <=> D-erythro-3-Methylmalate (R03898, EC 4.2.1.35). Catalysed by 3-isopropylmalate/(R)-2-methylmalate dehydratase large subunit: leuC; 3-isopropylmalate/(R)-2-methylmalate dehydratase small subunit: leuD.
(4) D-erythro-3-Methylmalate => 2-Oxobutanoate. 2-Oxobutanoate + CO2 + NADH + H+ <=> D-erythro-3-Methylmalate + NAD+ (R00994, EC 1.1.1.85). Catalysed by 3-isopropylmalate dehydrogenase: N9A08_10260.

## Further reactions
* L-Threonine => 2-Oxobutanoate. L-Threonine <=> 2-Oxobutanoate + Ammonia (R00996, EC 4.3.1.19). Catalysed by threonine dehydratase: ilvA (N9A08_04730).
* 3-Methyl-2-oxobutanoic acid <=> L-Valine. L-Valine + Pyruvate <=> 3-Methyl-2-oxobutanoic acid + L-Alanine (R01215, EC 2.6.1.66). Catalysed by alanine-synthesizing transaminase: N9A08_07565, N9A08_11835.
* L-Leucine <=> 4-Methyl-2-oxopentanoate. L-Leucine + 2-Oxoglutarate <=> 4-Methyl-2-oxopentanoate + L-Glutamate (R01090, EC 2.6.1.42). Catalysed by branched-chain amino acid aminotransferase: N9A08_10255.

## Compounds on the reference map, across all species
Pyruvate; Acetyl-CoA; 2-Oxobutanoate; L-Leucine; 3-Methyl-2-oxobutanoic acid; L-Valine; L-Threonine; 4-Methyl-2-oxopentanoate; L-Isoleucine; (S)-3-Methyl-2-oxopentanoic acid; 2-Methylmaleate; alpha-Isopropylmalate; (R)-2-Methylmalate; 2-Isopropylmaleate; 3-Hydroxy-3-methyl-2-oxobutanoic acid; (2S)-2-Isopropyl-3-oxosuccinate; (R)-2,3-Dihydroxy-3-methylbutanoate; (2R,3S)-3-Isopropylmalate; (S)-2-Aceto-2-hydroxybutanoate; (R)-2,3-Dihydroxy-3-methylpentanoate; (S)-2-Acetolactate; D-erythro-3-Methylmalate; (R)-3-Hydroxy-3-methyl-2-oxopentanoate

This pathway is Valine, leucine and isoleucine biosynthesis - Arthrobacter koreensis.
KEGG pathway ako00290
Class: Metabolism > Amino acid metabolism

## Modules complete in this genome
* Valine/isoleucine biosynthesis, pyruvate => valine / 2-oxobutanoate => isoleucine (M00019)
* Isoleucine biosynthesis, threonine => 2-oxobutanoate => isoleucine (M00570)
* Leucine biosynthesis, 2-oxoisovalerate => 2-oxoisocaproate (M00432)

## Related pathways
* Glycine, serine and threonine metabolism; Valine, leucine and isoleucine degradation; Pyruvate metabolism
